Glycolysis/gluconeogenesis in Clostridium niameyense DSM 100441
Subsystem of AGORA2 Clostridium niameyense DSM 100441, a genome-scale metabolic model of Clostridium niameyense DSM 100441, version 2.01. It holds 24 reactions and 17 genes.

1. alcohol dehydrogenase (ethanol), EC 1.1.1.1, 1.1.1.71
   Ethanol + NAD+ ⇌ Acetaldehyde + H+ + NADH  (cytosol)
   Genes: BN1711_RS01880 or BN1711_RS10885

2. Aldehyde Dehydrogenase (Acetaldehyde, NAD), EC 1.2.1.3, 1.2.1.5
   Acetaldehyde + H2O + NAD+ → Acetate + 2 H+ + NADH  (cytosol)
   Genes: BN1711_RS09410

3. Enolase, EC 4.2.1.11
   D-Glycerate 2-phosphate ⇌ H2O + Phosphoenolpyruvate  (cytosol)
   Genes: BN1711_RS11040

4. Pyruvate Kinase, EC 2.7.1.40
   ADP + H+ + Phosphoenolpyruvate → ATP + Pyruvate  (cytosol)
   Genes: BN1711_RS01780

5. Pyruvate,phosphate dikinase., EC 2.7.9.1
   ATP + phosphate + Pyruvate → AMP + H+ + Phosphoenolpyruvate + Diphosphate  (cytosol)
   Genes: BN1711_RS03690

6. GTP:Pyruvate O2-Phosphotransferase, EC 2.7.1.40
   GDP + H+ + Phosphoenolpyruvate → GTP + Pyruvate  (cytosol)
   Genes: BN1711_RS01780

7. CTP:Pyruvate O2-Phosphotransferase, EC 2.7.1.40
   CDP + H+ + Phosphoenolpyruvate → CTP + Pyruvate  (cytosol)
   Genes: BN1711_RS01780

8. UTP:Pyruvate O2-Phosphotransferase, EC 2.7.1.40
   H+ + Phosphoenolpyruvate + UDP → Pyruvate + UTP  (cytosol)
   Genes: BN1711_RS01780

9. DATP:Pyruvate O2-Phosphotransferase, EC 2.7.1.40
   dADP + H+ + Phosphoenolpyruvate → dATP + Pyruvate  (cytosol)
   Genes: BN1711_RS01780

10. DATP:Pyruvate O2-Phosphotransferase, EC 2.7.1.40
   dGDP + H+ + Phosphoenolpyruvate → dGTP + Pyruvate  (cytosol)
   Genes: BN1711_RS01780

11. fructose-1-phosphate kinase, EC 2.7.1.56
   ATP + D-Fructose 1-phosphate → ADP + D-Fructose 1,6-bisphosphate + H+  (cytosol)
   Genes: BN1711_RS03995

12. Fructose-Bisphosphate Aldolase, EC 4.1.2.13
   D-Fructose 1,6-bisphosphate ⇌ Dihydroxyacetone phosphate + Glyceraldehyde 3-phosphate  (cytosol)
   Genes: BN1711_RS11450

13. Triose-Phosphate Isomerase, EC 5.3.1.1
   Dihydroxyacetone phosphate ⇌ Glyceraldehyde 3-phosphate  (cytosol)
   Genes: BN1711_RS11050

14. Glyceraldehyde-3-Phosphate Dehydrogenase, EC 1.2.1.12, 1.2.1.59
   Glyceraldehyde 3-phosphate + NAD+ + phosphate ⇌ 3-Phospho-D-glyceroyl phosphate + H+ + NADH  (cytosol)
   Genes: BN1711_RS11060 or BN1711_RS09420

15. Phosphoglycerate Kinase, EC 2.7.2.3
   3-Phospho-D-glycerate + ATP ⇌ 3-Phospho-D-glyceroyl phosphate + ADP  (cytosol)
   Genes: BN1711_RS11055

16. Fructose-Bisphosphatase, EC 3.1.3.11
   D-Fructose 1,6-bisphosphate + H2O → D-Fructose 6-phosphate + phosphate  (cytosol)
   Genes: BN1711_RS04840 or BN1711_RS10160

17. beta-D-Glucose 6-phosphate ketol-isomerase, EC 5.3.1.9
   beta-D-glucose 6-phosphate ⇌ D-Fructose 6-phosphate  (cytosol)
   Genes: BN1711_RS02185

18. Phosphofructokinase, EC 2.7.1.11
   ATP + D-Fructose 6-phosphate → ADP + D-Fructose 1,6-bisphosphate + H+  (cytosol)
   Genes: BN1711_RS01775

19. Glucose-6-Phosphate Isomerase, EC 5.3.1.9
   D-Glucose 6-phosphate ⇌ D-Fructose 6-phosphate  (cytosol)
   Genes: BN1711_RS02185

20. Hexokinase (D-Glucose:ATP), EC 2.7.1.1, 2.7.1.2
   ATP + D-glucose → ADP + D-Glucose 6-phosphate + H+  (cytosol)

21. Phosphoglucomutase, EC 5.4.2.2, 5.4.2.5, 5.4.2.8
   D-Glucose 1-phosphate ⇌ D-Glucose 6-phosphate  (cytosol)

22. Phosphofructokinase, EC 2.7.1.11
   ATP + D-Tagatose 6-phosphate → ADP + H+ + D-Tagatose 1,6-biphosphate  (cytosol)
   Genes: BN1711_RS01775

23. Phosphoglycerate Mutase, EC 5.4.2.1, 5.4.2.11, 5.4.2.12
   D-Glycerate 2-phosphate ⇌ 3-Phospho-D-glycerate  (cytosol)
   Genes: BN1711_RS11045

24. D-Glyceraldehyde:NAD+ Oxidoreductase Ec:1.2.1.3
   D-Glyceraldehyde + H2O + NAD+ ⇌ D-glycerate + 2 H+ + NADH  (cytosol)
   Genes: BN1711_RS09410

Genes: BN1711_RS01880, BN1711_RS10885, BN1711_RS09410, BN1711_RS11040, BN1711_RS11450, BN1711_RS04840, BN1711_RS10160, BN1711_RS03995, BN1711_RS02185, BN1711_RS11060, BN1711_RS09420, BN1711_RS01775, BN1711_RS11055, BN1711_RS11045, BN1711_RS03690, BN1711_RS01780, BN1711_RS11050